A KEGG organism pathway
Organism: Sideroxyarcus emersonii (Prokaryotes > Bacteria > Betaproteobacteria > Sideroxyarcus)
Projected from a reference pathway through KEGG orthologs, so not all of it need apply to this organism.

Interactions and regulation (reference wiring, genes placed by orthology):
  Key: -> activation, -| inhibition, => induced expression, =| repressed expression, --- binding, -+- dissociation, ..> indirect effect, -/- lost interaction, ... state change.
  Orthophosphate is linked to MIZ01_0237 [phoR] (relation type not given)
  MIZ01_0237 [phoR] -> MIZ01_0236 [phoB] (phosphorylation)
  Nitrate/Nitrite is linked to MIZ01_1504 [narX] (relation type not given)
  MIZ01_1504 [narX] -> MIZ01_1505 [narL] (phosphorylation)
  Potassium cation -> MIZ01_2119 [kdpD]
  MIZ01_2119 [kdpD] -> MIZ01_2118 [kdpE] (phosphorylation)
  MIZ01_2118 [kdpE] => MIZ01_2123 [kdpA]; MIZ01_2122 [kdpB]; MIZ01_2121 [kdpC]
  MIZ01_1455 [glnD] -> MIZ01_1445 [glnB]
  MIZ01_1445 [glnB] -> MIZ01_2666 [glnL]
  MIZ01_2666 [glnL] -> MIZ01_2667 [glnG] (phosphorylation)
  MIZ01_2667 [glnG] => MIZ01_2664 [glnA]
  Nitrogen is linked to MIZ01_2666 [glnL] and MIZ01_0012 [ntrY] (relation type not given)
  MIZ01_0012 [ntrY] -> MIZ01_0013 [ntrX] (phosphorylation)
  MIZ01_0013 [ntrX] => MIZ01_0805 [nifA]
  MIZ01_2405 [pilS] -> the complex of MIZ01_2404 [pilR] + MIZ01_0334 [rpoN] (phosphorylation)
  the complex of MIZ01_2404 [pilR] + MIZ01_0334 [rpoN] => MIZ01_0427 [pilA]/MIZ01_1837 [pilA]
  Hydrogen is linked to MIZ01_2163 [hupV] (relation type not given)
  MIZ01_1352 [glrK] -> the complex of MIZ01_1350 [glrR] + MIZ01_0334 [rpoN] (phosphorylation)
  the complex of MIZ01_2677 [pilJ] + MIZ01_2676 [chpA] + MIZ01_2678 [pilI] -> MIZ01_2680 [pilG]; MIZ01_2679 [pilH] (phosphorylation)
  the complex of MIZ01_0440 [cheA] + MIZ01_0802 [aer] group (MIZ01_0802 [aer], MIZ01_1390 [aer], MIZ01_0433 [mcp], MIZ01_0434 [mcp], MIZ01_0843 [mcp], MIZ01_1046 [mcp], MIZ01_1416 [mcp], MIZ01_1731 [mcp], MIZ01_2165 [mcp], MIZ01_2200 [mcp]) -> MIZ01_0438 [cheY]; MIZ01_0443 [cheB]; MIZ01_0436 [cheV]/MIZ01_0437 [cheV] (phosphorylation)
  MIZ01_0443 [cheB] -| MIZ01_0802 [aer] group (demethylation)
  MIZ01_0442 [cheR] -> MIZ01_0802 [aer] group (methylation)
  MIZ01_0159 [algZ] -> MIZ01_0160 [algR] (phosphorylation)
  MIZ01_1687 [rpfG] ..> MIZ01_0334 [rpoN]
  MIZ01_0665 [regB] -> MIZ01_0664 [regA] (phosphorylation)
  MIZ01_0664 [regA] => MIZ01_0206 [CYC] group (MIZ01_0206 [CYC], MIZ01_1033 [CYC], MIZ01_1145 [CYC], MIZ01_1424 [CYC], MIZ01_1425 [CYC], MIZ01_1547 [CYC], MIZ01_2461 [CYC], MIZ01_2462 [CYC], MIZ01_2552 [CYC]); MIZ01_0805 [nifA]; MIZ01_0107 [UQCRFS1]; MIZ01_0108 [CYTB]; MIZ01_0109 [CYC1]; MIZ01_0310 [ccoN]/MIZ01_2425 [ccoN]; MIZ01_0311 [ccoO]/MIZ01_2424 [ccoO]; MIZ01_0313 [ccoP]; MIZ01_0752 [cydA]; MIZ01_0753 [cydB]; MIZ01_0754 [cydX]
  MIZ01_0452 [flgM] -| MIZ01_0448 [fliA]

Genes:
  MIZ01_0237: phosphate regulon sensor protein PhoR [K07636; EC 2.7.13.3]
  MIZ01_0236: phosphate regulon transcriptional regulatory protein PhoB [K07657]
  MIZ01_0997: phosphate-binding protein PstS [K02040]
  MIZ01_1700: periplasmic pH-dependent serine endoprotease DegQ [K04771; EC 3.4.21.107]
  MIZ01_1823: multidrug resistance protein MdtA [K07799]
  MIZ01_1824: multidrug resistance protein MdtB [K07788]
  MIZ01_1825: multidrug resistance protein MdtC [K07789]
  MIZ01_1637: hypothetical protein [K07810]
  MIZ01_0771: cation efflux system protein CusB [K07798]
  MIZ01_1635: multidrug resistance protein MdtA [K07798]
  MIZ01_0772: cation efflux system protein CusA [K07787]
  MIZ01_1636: cation efflux system protein CusA [K07787]
  MIZ01_0429: flagellar transcriptional regulator FlhD [K02403]
  MIZ01_0430: flagellar transcriptional regulator FlhC [K02402]
  MIZ01_0517: flagellin [K02406]
  MIZ01_0518: flagellin [K02406]
  MIZ01_0448: RNA polymerase sigma factor FliA [K02405]
  MIZ01_0431: motility protein A [K02556]
  MIZ01_0449: chemotaxis protein PomA [K02556]
  MIZ01_2119: sensor protein KdpD [K07646; EC 2.7.13.3]
  MIZ01_2118: KDP operon transcriptional regulatory protein KdpE [K07667]
  MIZ01_2123: potassium-transporting ATPase potassium-binding subunit [K01546]
  MIZ01_2122: potassium-transporting ATPase ATP-binding subunit [K01547; EC 7.2.2.6]
  MIZ01_2121: potassium-transporting ATPase KdpC subunit [K01548]
  MIZ01_0001: chromosomal replication initiator protein DnaA [K02313]
  MIZ01_0159: hypothetical protein [K08082; EC 2.7.13.3]
  MIZ01_0160: transcriptional regulatory protein YpdB [K08083]
  MIZ01_1504: hypothetical protein [K07673; EC 2.7.13.3]
  MIZ01_1505: oxygen regulatory protein NreC [K07684]
  MIZ01_0520: response regulator UvrY [K07689]
  MIZ01_1455: bifunctional uridylyltransferase/uridylyl-removing enzyme [K00990; EC 2.7.7.59]
  MIZ01_1445: nitrogen regulatory protein P-II [K04751]
  MIZ01_2666: sensory histidine kinase/phosphatase NtrB [K07708; EC 2.7.13.3]
  MIZ01_2667: DNA-binding transcriptional regulator NtrC [K07712]
  MIZ01_2664: 3-hydroxylaminophenol mutase [K01915; EC 6.3.1.2]
  MIZ01_0012: adaptive-response sensory-kinase SasA [K13598; EC 2.7.13.3]
  MIZ01_0013: chemotaxis response regulator protein-glutamate methylesterase [K13599]
  MIZ01_0805: Nif-specific regulatory protein [K02584]
  MIZ01_2405: adaptive-response sensory-kinase SasA [K02668; EC 2.7.13.3]
  MIZ01_2404: transcriptional regulatory protein ZraR [K02667]
  MIZ01_0334: RNA polymerase sigma-54 factor [K03092]
  MIZ01_0427: hypothetical protein [K02650]
  MIZ01_1837: hypothetical protein [K02650]
  MIZ01_1352: sensor histidine kinase GlrK [K07711; EC 2.7.13.3]
  MIZ01_1350: transcriptional regulatory protein GlrR [K07715]
  MIZ01_2163: hypothetical protein [K23549; EC 1.12.99.6]
  MIZ01_1337: uptake hydrogenase small subunit [K06282; EC 1.12.99.6]
  MIZ01_1340: hydrogenase-1 large chain [K06281; EC 1.12.99.6]
  MIZ01_0442: chemotaxis protein methyltransferase [K00575; EC 2.1.1.80]
  MIZ01_0433: hypothetical protein [K03406]
  MIZ01_0434: putative methyl-accepting chemotaxis protein YoaH [K03406]
  MIZ01_0843: methyl-accepting chemotaxis protein 4 [K03406]
  MIZ01_1046: hypothetical protein [K03406]
  MIZ01_1416: hypothetical protein [K03406]
  MIZ01_1731: hypothetical protein [K03406]
  MIZ01_2165: hypothetical protein [K03406]
  MIZ01_2200: hypothetical protein [K03406]
  MIZ01_0802: aerotaxis receptor [K03776]
  MIZ01_1390: hypothetical protein [K03776]
  MIZ01_0440: chemotaxis protein CheA [K03407; EC 2.7.13.3]
  MIZ01_0438: chemotaxis protein CheY [K03413]
  MIZ01_0443: chemotaxis response regulator protein-glutamate methylesterase [K03412; EC 3.1.1.61, 3.5.1.44]
  MIZ01_0436: chemotaxis protein CheV [K03415]
  MIZ01_0437: chemotaxis protein CheV [K03415]
  MIZ01_2677: hypothetical protein [K02660]
  MIZ01_2678: hypothetical protein [K02659]
  MIZ01_2676: sensor histidine kinase RcsC [K06596]
  MIZ01_2680: chemotaxis response regulator protein-glutamate methylesterase [K02657]
  MIZ01_2679: phosphate regulon transcriptional regulatory protein PhoB [K02658]
  MIZ01_1210: C4-dicarboxylate-binding periplasmic protein DctP [K11688]
  MIZ01_1211: C4-dicarboxylate TRAP transporter small permease protein DctQ [K11689]
  MIZ01_1212: C4-dicarboxylate TRAP transporter large permease protein DctM [K11690]
  MIZ01_0742: C4-dicarboxylate TRAP transporter large permease protein DctM [K11690]
  MIZ01_1687: cyclic di-GMP phosphodiesterase response regulator RpfG [K13815]
  MIZ01_0364: hypothetical protein [K10914]
  MIZ01_2475: hypothetical protein [K10914]
  MIZ01_1689: fatty acid oxidation complex subunit alpha [K13816]
  MIZ01_0665: sensor histidine kinase RegB [K15011; EC 2.7.13.3]
  MIZ01_0664: photosynthetic apparatus regulatory protein RegA [K15012]
  MIZ01_0107: ubiquinol-cytochrome c reductase iron-sulfur subunit [K00411; EC 7.1.1.8]
  MIZ01_0108: cytochrome b [K00412]
  MIZ01_0109: ammonia monooxygenase gamma subunit [K00413]
  MIZ01_0206: cytochrome c-551 [K08738]
  MIZ01_1033: cytochrome c-551 [K08738]
  MIZ01_1145: cytochrome c-551 [K08738]
  MIZ01_1424: hypothetical protein [K08738]
  MIZ01_1425: cytochrome c-552 [K08738]
  MIZ01_1547: cytochrome c-551 [K08738]
  MIZ01_2461: cytochrome c-551 [K08738]
  MIZ01_2462: cytochrome c-552 [K08738]
  MIZ01_2552: cytochrome c-552 [K08738]
  MIZ01_0310: cbb3-type cytochrome c oxidase subunit CcoN1 [K00404; EC 7.1.1.9]
  MIZ01_2425: Cbb3-type cytochrome c oxidase subunit CcoN1 [K00404; EC 7.1.1.9]
  MIZ01_0311: hypothetical protein [K00405]
  MIZ01_2424: hypothetical protein [K00405]
  MIZ01_0313: cbb3-type cytochrome c oxidase subunit FixP [K00406]
  MIZ01_0752: cytochrome bd ubiquinol oxidase subunit 1 [K00425; EC 7.1.1.7]
  MIZ01_0753: cytochrome bd-I ubiquinol oxidase subunit 2 [K00426; EC 7.1.1.7]
  MIZ01_0754: hypothetical protein [K00424; EC 7.1.1.7]
  MIZ01_1009: outer membrane protein TolC [K12340]
  MIZ01_2651: outer membrane protein TolC [K12340]
  MIZ01_1543: low molecular weight protein-tyrosine-phosphatase YfkJ [K25307; EC 3.1.3.48]
  MIZ01_0911: UDP-N-acetylglucosamine 2-epimerase [K01791; EC 5.1.3.14]
  MIZ01_1293: sensor histidine kinase RcsC [K20975; EC 2.7.13.3]
  MIZ01_2354: sensor histidine kinase RcsC [K20975; EC 2.7.13.3]
  MIZ01_0452: hypothetical protein [K02398]

Name of this pathway: Two-component system - Sideroxyarcus emersonii
KEGG pathway seme02020
Class: Environmental Information Processing > Signal transduction
